One subsystem of Gut microbiome atlas model msp_0300, a genome-scale metabolic model of unclassified Prevotellaceae (metagenomic species pangenome msp_0300): 17 reactions.
The model file names no subsystems; reactions are grouped by the subsystem or pathway that their identifiers have in BiGG, VMH, KEGG or MetaCyc, so a group may be only a fragment of its pathway.

1. Hexosaminidase, EC 3.2.1.52
   H2O + Chitobiose -> 2 N-Acetyl-D-glucosamine  (cytosol)

2. N-Acyl-D-glucosamine 2-epimerase, EC 5.1.3.8
   N-Acetyl-D-glucosamine <-> N-Acetyl-D-mannosamine  (cytosol)

3. N-Acetylneuraminate pyruvate-lyase, EC 4.1.3.3
   Neu5Ac <-> Pyruvate + N-Acetyl-D-mannosamine  (cytosol)

4. ATP:D-galacturonate 1-phosphotransferase, EC 2.7.1.44
   ATP + D-Galacturonate -> ADP + D-Galacturonate 1-phosphate  (cytosol)

5. N-Acetyl-D-glucosamine-6-phosphate amidohydrolase, EC 3.5.1.25
   H2O + N-Acetyl-D-glucosamine 6-phosphate -> Acetate + D-Glucosamine phosphate  (cytosol)

6. D-Glucosamine-6-phosphate ketol-isomerase(deaminating), EC 3.5.99.6
   H2O + D-Glucosamine phosphate <-> NH3 + D-fructose-6-phosphate  (cytosol)

7. D-Glucosamine 1-phosphate 1,6-phosphomutase, EC 5.4.2.10, 5.4.2.2
   D-Glucosamine1-phosphate <-> D-Glucosamine phosphate  (cytosol)

8. Acetyl-CoA:D-glucosamine-1-phosphate N-acetyltransferase, EC 2.3.1.157, 2.3.1.4
   Acetyl-CoA + D-Glucosamine1-phosphate -> CoA + H+ + N-Acetyl-D-glucosamine1-phosphate  (cytosol)

9. UTP:N-acetyl-alpha-D-glucosamine-1-phosphate uridylyltransferase, EC 2.7.7.23
   UTP + N-Acetyl-D-glucosamine1-phosphate <-> PPi + UDP-N-acetylglucosamine  (cytosol)

10. UDP-N-acetyl-D-glucosamine 2-epimerase, EC 5.1.3.14
   UDP-N-acetylglucosamine <-> UDP-N-acetyl-D-mannosamine  (cytosol)

11. rxn01953, EC 3.1.4.-, 5.1.3.14
   H2O + UDP-N-acetyl-D-mannosamine -> UDP + N-Acetyl-D-mannosamine  (cytosol)

12. UDP-N-acetyl-D-mannosamine:NAD+ 1-oxidoreductase, EC 1.1.1.-
   H2O + 2 NAD + UDP-N-acetyl-D-mannosamine -> 2 NADH + 3 H+ + UDP-N-acetyl-D-mannosaminouronate  (cytosol)

13. Phosphoenolpyruvate:UDP-N-acetyl-D-glucosamine, EC 2.5.1.7
   UDP-N-acetylglucosamine + Phosphoenolpyruvate <-> Phosphate + H+ + UDP-N-acetylglucosamine enolpyruvate  (cytosol)

14. UDP-N-acetylmuramate:NADP+ oxidoreductase, EC 1.1.1.158
   NADH + H+ + UDP-N-acetylglucosamine enolpyruvate -> NAD + UDP-MurNAc  (cytosol)

15. UDP-N-acetylmuramate:NADP+ oxidoreductase, EC 1.1.1.158
   NADPH + H+ + UDP-N-acetylglucosamine enolpyruvate -> NADP + UDP-MurNAc  (cytosol)

16. rxn04703, EC 1.1.1.-
   H2O + 2 NAD + UDP-N-acetyl-D-galactosamine -> 2 NADH + 3 H+ + UDP-N-acetyl-D-galactosaminuronic acid  (cytosol)

17. rxn07476, EC 2.7.8.-
   Undecaprenylphosphate + UDP-L-Ara4FN <-> UDP + Undecaprenyl phosphate alpha-L-Ara4FN  (cytosol)

Subsystem: Amino sugar and nucleotide sugar metabolism